One subsystem of EMBL GEMs Wenxinia saemankumensis DSM 100565, a genome-scale metabolic model of Wenxinia saemankumensis DSM 100565: 9 reactions and 10 genes.
The model file names no subsystems; reactions are grouped by the subsystem or pathway that their identifiers have in BiGG, VMH, KEGG or MetaCyc, so a group may be only a fragment of its pathway.

1. Acetate kinase, EC 2.7.2.15
   Acetate + ATP <=> Acetyl phosphate + ADP  (cytosol)
   Genes: WP_073328749.1 or WP_073334058.1

2. Phosphotransacetylase, EC 2.3.1.8
   Acetyl-CoA + Phosphate <=> Acetyl phosphate + CoA  (cytosol)
   Genes: WP_073328752.1

3. Acetyl-CoA synthetase, EC 6.2.1.1
   Acetate + ATP + CoA => Acetyl-CoA + AMP + Diphosphate  (cytosol)
   Genes: WP_073326366.1

4. Alcohol dehydrogenase (ethanol), EC 1.1.1.71
   Ethanol + NAD+ <=> Acetaldehyde + H+ + NADH  (cytosol)
   Genes: WP_073326353.1 or WP_073328341.1

5. Aldose reductase (acetol)
   Acetol + H+ + NADPH => (S)-Propane-1,2-diol + NADP+  (cytosol)

6. Lactate racemase, EC 5.1.2.1
   L-Lactate <=> D-Lactate  (cytosol)

7. D-Lactaldehyde NAD+ oxidoreductase (glutathione-formylating)
   Reduced glutathione + D-Lactaldehyde + NAD+ <=> H+ + (R)-S-Lactoylglutathione + NADH  (cytosol)
   Genes: WP_073328341.1 or WP_073334046.1

8. Oxaloacetate decarboxylase, EC 4.1.1.3
   H+ + Oxaloacetate => CO2 + Pyruvate  (cytosol)
   Genes: WP_073333500.1

9. Pyruvate flavodoxin oxidoreductase, EC 1.2.7.-, 1.2.7.1
   CoA + H+ + Pyruvate + Flavodoxin (oxidized) - obsolete => Acetyl-CoA + CO2 + Flavodoxin (reduced) - obsolete  (cytosol)
   Genes: WP_073327928.1 and WP_073328827.1

Subsystem: Pyruvate metabolism